Photosystem II in Jiella pelagia HL-NP1

Genome GCF_026898155.1 (Alphaproteobacteria); 1 of 26 orthologous groups present.

- PsbD, Photosystem II reaction center D2, PsbD (COG5719): OH818_RS18110 (WP_268879888.1, 327 aa), OH818_RS18115 (WP_268879889.1, 279 aa)
Not found in this genome: PsbA (COG5716), PsbB (COG5717), PsbC (COG5718), PsbE (COG5720), PsbF (COG5721), PsbH (COG5722), PsbI (COG5723), PsbJ (COG5724), PsbK (COG5725), PsbL (COG5726), PsbM (COG5727), PsbN (COG5728), PsbO (COG5729), PsbP (COG5730), PsbT (COG5731), PsbW (COG5732), PsbX (COG5733), PsbY (COG5734), PsbZ (COG5735), Psb27 (COG5736), PsbU (COG5737), PsbV (COG5738), PsbQ (COG5739), THF1 (COG5740), Ycf12 (COG5741)
